Organism: Oropetium thomaeum
Source: MapMan bin assignment (PLAZA 5.0)

Genes assigned to this bin (1):
- Ot_Un168_gn40591

MapMan bin: Photosynthesis > photophosphorylation > chlororespiration > NADH dehydrogenase-like (NDH) complex > membrane subcomplex M > component NdhC
Identifier: 1.1.8.1.1.3
Parent bin: Photosynthesis > photophosphorylation > chlororespiration > NADH dehydrogenase-like (NDH) complex > membrane subcomplex M
